Protein homeostasis > autophagy > initiation complex > multifunctional scaffold component ATG11
Trifolium pratense, MapMan bin assignment (PLAZA 5.0)

Identifier: 19.3.1.3
Parent bin: Protein homeostasis > autophagy > initiation complex

Genes assigned to this bin (1):
- TPR.G24844
